Phosphotransferase system (PTS) - Stenotrophomonas muris
KEGG pathway smud02060
Organism: Stenotrophomonas muris (Prokaryotes > Bacteria > other Gammaproteobacteria > Stenotrophomonas)
Genes are placed on KEGG's reference pathway by orthology. The organism may not use every step.
Only part of this genome's gene assignments is listed here.
Class: Environmental Information Processing > Membrane transport

## Interactions and regulation (reference wiring, genes placed by orthology)
- Key: -> activation, -| inhibition, => induced expression, =| repressed expression, --- binding, -+- dissociation, ..> indirect effect, -/- lost interaction, ... state change.
- ptsP -> ptsP (phosphorylation)

## Genes
- ptsP (ACUVWM_05245): phosphoenolpyruvate-protein phosphotransferase (PTS system enzyme I) [K08483; EC 2.7.3.9]
- ptsP (ACUVWM_10700): multiphosphoryl transfer protein [K23993; EC 2.7.3.9, 2.7.1.202]
